Organism: Mus musculus (translated from human by orthology)
Evidence: text mining, prediction, high-throughput screens or automatic expansion of pathway diagrams; not curated as such by hand

Text-mined or predicted regulation:
Transcription factors without a cited paper, each regulates transcription of [this gene product]: Batf [ENCODE-distal, ENCODE-proximal]; Bcl11a, Bcl3, Bclaf1, Chd2, E2f6, Ebf1, Ep300, Gabpa, Irf4, Jund, Mef2a, Nfkb1, Pax5, Rad21, Rfx5, Rxra, Smc3, Sp1, Spi1, Srf, Tbp, Tcf12, Wrnip1, Yy1, Zeb1 [ENCODE-distal]; Ctcf, Egr1 [ENCODE-distal, PAZAR, DoRothEA confidence D]; Ets1, Fos, Gata3, Hnf4a, Mitf [PAZAR, DoRothEA confidence D]; Mef2c [ENCODE-distal, HOCOMOCO, ReMap, DoRothEA confidence C]

Target: Gpr55
Identifier: Q3UJF0
Protein name: G protein-coupled receptor 55